Organism: Psilopogon haemacephalus. Proteins placed by automatic annotation (unreviewed entries).

Sub-pathway: (R)-mevalonate from acetyl-CoA
Step 2 of 3: hydroxymethylglutaryl-CoA synthase (EC 2.3.3.10). Genes: Hmgcs1 (PSIHAE_R08609, A0A7K9C5M2), Hmgcs2 (PSIHAE_R03448, A0A7K9CJ84)
  acetoacetyl-CoA + acetyl-CoA + H2O = (3S)-3-hydroxy-3-methylglutaryl-CoA + CoA + H(+) [RHEA:10188]
Step 3 of 3: hydroxymethylglutaryl-CoA reductase (NADPH) (EC 1.1.1.34). Genes: Hmgcr (PSIHAE_R09672, A0A7K9BNU6)
  (R)-mevalonate + 2 NADP(+) + CoA = (3S)-3-hydroxy-3-methylglutaryl-CoA + 2 NADPH + 2 H(+) [RHEA:15989]

Pathway: (R)-mevalonate biosynthesis (metabolic intermediate biosynthesis) in Psilopogon haemacephalus.
